N-acylneuraminate cytidylyltransferase (CMAS, UniProt Q3SZM5)

Organism: Bos taurus
EC: 2.7.7.43
Copies in the complex: 4

Function:
Catalyzes the activation of N-acetylneuraminic acid (NeuNAc) to cytidine 5'-monophosphate N-acetylneuraminic acid (CMP-NeuNAc), a substrate required for the addition of sialic acid. Has some activity toward NeuNAc, N-glycolylneuraminic acid (Neu5Gc) or 2-keto-3-deoxy-D-glycero-D-galacto-nononic acid (KDN) (By similarity).

Reactions catalysed:
N-Acetylneuraminic acid + Cytidine triphosphate <=> Cytidine monophosphate N-acetylneuraminic acid + Pyrophosphate